EMBL GEMs Ornithinibacillus scapharcae TW25: Valine, leucine, and isoleucine metabolism
Organism: Ornithinibacillus scapharcae TW25
7 reactions and 3 genes.
The model file names no subsystems; reactions are grouped by the subsystem or pathway that their identifiers have in BiGG, VMH, KEGG or MetaCyc, so a group may be only a fragment of its pathway.

reaction | equation | compartment | EC | gene rule | PMID
3-hydroxyisobutyryl-CoA hydrolase | H2O + (S)-3-Hydroxyisobutyryl-CoA -> CoA + H+ + 3-Hydroxy-2-methylpropanoate | cytosol | 3.1.2.4 | - | -
2-aceto-2-hydroxybutanoate synthase | 2-Oxobutanoate + H+ + Pyruvate -> (S)-2-Aceto-2-hydroxybutanoate + CO2 | cytosol | 2.2.1.6 | - | -
Ketol-acid reductoisomerase (2-Acetolactate) | (S)-2-Aceto-2-hydroxybutanoate + H+ + NADPH <-> (R)-2,3-Dihydroxy-3-methylpentanoate + NADP+ | cytosol | 1.1.1.86 | - | -
Dihydroxy-acid dehydratase (2,3-dihydroxy-3-methylpentanoate) | (R)-2,3-Dihydroxy-3-methylpentanoate -> (S)-3-Methyl-2-oxopentanoate + H2O | cytosol | 4.2.1.9 | - | -
Acyl CoA dehydrogenase  isobutyryl CoA | O2 + 2 Isobutyryl-CoA -> 2 H2O + 2 2-Methylprop-2-enoyl-CoA | cytosol | 1.3.99.2 | WP_010095078.1 or WP_010095662.1 | -
L leucine dehydrogenase | H2O + L-Leucine + NAD+ <-> 4-Methyl-2-oxopentanoate + H+ + NADH + Ammonium | cytosol | 1.4.1.9 | WP_010093173.1 | -
Valine dehydrogenase | H2O + NAD+ + L-Valine <-> 3-Methyl-2-oxobutanoate + H+ + NADH + Ammonium | cytosol | 1.4.1.23, 1.4.1.9 | WP_010093173.1 | -